UDP-alpha-D-glucuronate biosynthesis in Pseudoduganella ginsengisoli

Class: Nucleotide-sugar biosynthesis. Proteins placed by automatic annotation (unreviewed entries).

Sub-pathway: UDP-alpha-D-glucuronate from UDP-alpha-D-glucose
Step 1 of 1: UDP-glucose 6-dehydrogenase (EC 1.1.1.22). Genes: GM668_10810 (A0A6L6PZK2)
  UDP-alpha-D-glucose + 2 NAD(+) + H2O = UDP-alpha-D-glucuronate + 2 NADH + 3 H(+) [RHEA:23596]
